Pathway: Cysteine and methionine metabolism - Campylobacter curvus
KEGG pathway ccv00270
Organism: Campylobacter curvus (Prokaryotes > Bacteria > Campylobacterota > Campylobacter)
The steps and any description are KEGG's general ones. This genome's genes are matched to them by orthology.
Class: Metabolism > Amino acid metabolism

Cysteine biosynthesis, serine => cysteine (module M00021, complete in this genome):
1. L-Serine <=> O-Acetyl-L-serine. L-Serine + Acetyl-CoA <=> O-Acetyl-L-serine + CoA (R00586, EC 2.3.1.30). Catalysed by serine O-acetyltransferase: cysE (CCV52592_0718).
2. O-Acetyl-L-serine + Hydrogen sulfide => L-Cysteine. O-Acetyl-L-serine + Hydrogen sulfide <=> L-Cysteine + Acetate (R00897, EC 2.5.1.47). Catalysed by cysteine synthase: cysK (CCV52592_0717).

Methionine biosynthesis, aspartate => homoserine => methionine (module M00017, partly present):
1. L-Aspartate => 4-Phospho-L-aspartate. ATP + L-Aspartate <=> ADP + 4-Phospho-L-aspartate (R00480, EC 2.7.2.4). Catalysed by aspartate kinase: lysC (CCV52592_1570).
2. 4-Phospho-L-aspartate => L-Aspartate 4-semialdehyde. L-Aspartate 4-semialdehyde + Orthophosphate + NADP+ <=> 4-Phospho-L-aspartate + NADPH + H+ (R02291, EC 1.2.1.11). Catalysed by aspartate-semialdehyde dehydrogenase: asd (CCV52592_1463).
3. L-Aspartate 4-semialdehyde <=> L-Homoserine. L-Homoserine + NAD+ <=> L-Aspartate 4-semialdehyde + NADH + H+ (R01773, EC 1.1.1.3). Catalysed by homoserine dehydrogenase: hom (CCV52592_0834). Alternatively: L-Homoserine + NADP+ <=> L-Aspartate 4-semialdehyde + NADPH + H+ (R01775, EC 1.1.1.3). Catalysed by homoserine dehydrogenase: hom.
4. L-Homoserine <=> O-Succinyl-L-homoserine. Succinyl-CoA + L-Homoserine <=> CoA + O-Succinyl-L-homoserine (R01777, EC 2.3.1.46). Catalysed by homoserine O-acetyltransferase/O-succinyltransferase: metX (CCV52592_0980).
5. O-Succinyl-L-homoserine => L-Cystathionine. Reaction R03260. No gene is listed for this step.
6. From the product of step 3: L-Homoserine => O-Phospho-L-homoserine. ATP + L-Homoserine <=> ADP + O-Phospho-L-homoserine (R01771, EC 2.7.1.39). Catalysed by homoserine kinase: thrB (CCV52592_1104).
7. O-Phospho-L-homoserine => L-Cystathionine. Reaction R13363. No gene is listed for this step.
8. L-Cystathionine => L-Homocysteine. L-Cystathionine + H2O <=> L-Homocysteine + Ammonia + Pyruvate (R01286, EC 4.4.1.13). Catalysed by cysteine-S-conjugate beta-lyase: CCV52592_1206, metC (CCV52592_1762); cysteine-S-conjugate beta-lyase: CCV52592_1001.
9. L-Homocysteine => L-Methionine. 5-Methyltetrahydropteroyltri-L-glutamate + L-Homocysteine <=> Tetrahydropteroyltri-L-glutamate + L-Methionine (R04405, EC 2.1.1.14). Catalysed by 5-methyltetrahydropteroyltriglutamate--homocysteine methyltransferase: metE (CCV52592_0342).

Methionine degradation (module M00035, partly present):
1. L-Methionine => S-Adenosyl-L-methionine. Orthophosphate + Diphosphate + S-Adenosyl-L-methionine <=> ATP + L-Methionine + H2O (R00177, EC 2.5.1.6). Catalysed by S-adenosylmethionine synthetase: metK (CCV52592_0703).
2. S-Adenosyl-L-methionine => S-Adenosyl-L-homocysteine. S-Adenosyl-L-methionine + DNA cytosine <=> S-Adenosyl-L-homocysteine + 5-Methylcytosine in DNA (R04858, EC 2.1.1.37). Catalysed by DNA (cytosine-5)-methyltransferase 1: CCV52592_0047.
3. S-Adenosyl-L-homocysteine => L-Homocysteine. Reaction R00192. No gene is listed for this step.
4. L-Serine + L-Homocysteine => L-Cystathionine. Reaction R01290. No gene is listed for this step.

Further reactions:
  5'-Methylthioadenosine => 5-Methylthio-D-ribose. 5'-Methylthioadenosine + H2O <=> Adenine + 5-Methylthio-D-ribose (R01401, EC 3.2.2.9). Catalysed by adenosylhomocysteine/aminodeoxyfutalosine nucleosidase: pfs (CCV52592_1748).
  5'-Methylthioadenosine => S-Methyl-5-thio-D-ribose 1-phosphate. 5'-Methylthioadenosine + Orthophosphate <=> Adenine + S-Methyl-5-thio-D-ribose 1-phosphate (R01402, EC 2.4.2.28). Catalysed by purine-nucleoside/S-methyl-5'-thioadenosine phosphorylase / adenosine deaminase: CCV52592_1906.
  S-Adenosyl-L-homocysteine => S-Ribosyl-L-homocysteine. S-Adenosyl-L-homocysteine + H2O <=> S-Ribosyl-L-homocysteine + Adenine (R00194, EC 3.2.2.9). Catalysed by adenosylhomocysteine/aminodeoxyfutalosine nucleosidase: pfs.
  S-Ribosyl-L-homocysteine => L-Homocysteine. S-Ribosyl-L-homocysteine <=> (S)-4,5-Dihydroxypentane-2,3-dione + L-Homocysteine (R01291, EC 4.4.1.21). Catalysed by S-ribosylhomocysteine lyase: luxS (CCV52592_1053).
  Methanethiol => L-Methionine. O-Acetyl-L-homoserine + Methanethiol <=> L-Methionine + Acetate (R00651, EC 2.5.1.49). Catalysed by O-acetylhomoserine (thiol)-lyase: metY (CCV52592_0758).
  L-Homoserine => O-Acetyl-L-homoserine. Acetyl-CoA + L-Homoserine <=> CoA + O-Acetyl-L-homoserine (R01776, EC 2.3.1.31). Catalysed by homoserine O-acetyltransferase/O-succinyltransferase: metX.
  O-Acetyl-L-homoserine => L-Homocysteine. O-Acetyl-L-homoserine + Hydrogen sulfide <=> L-Homocysteine + Acetate (R01287, EC 2.5.1.49). Catalysed by O-acetylhomoserine (thiol)-lyase: metY.
  O-Acetyl-L-homoserine => L-Homocysteine. O-Acetyl-L-homoserine + Thiosulfate + Thioredoxin + H+ <=> L-Homocysteine + Sulfite + Thioredoxin disulfide + Acetate (R02026). Catalysed by O-acetylhomoserine (thiol)-lyase: metY.
  2-Oxobutanoate <=> (S)-2-Aminobutanoate. (S)-2-Aminobutanoate + 2-Oxoglutarate <=> 2-Oxobutanoate + L-Glutamate (R10991, EC 2.6.1.42). Catalysed by branched-chain amino acid aminotransferase: ilvE (CCV52592_0855).
  L-Cysteine <=> Pyruvate. L-Cysteine + H2O <=> Hydrogen sulfide + Pyruvate + Ammonia (R00782, EC 4.4.1.13). Catalysed by cysteine-S-conjugate beta-lyase: CCV52592_1206, metC; cysteine-S-conjugate beta-lyase: CCV52592_1001.
  3-Sulfino-L-alanine => 3-Sulfinylpyruvate. 3-Sulfino-L-alanine + 2-Oxoglutarate <=> 3-Sulfinylpyruvate + L-Glutamate (R02619, EC 2.6.1.1). Catalysed by aspartate aminotransferase: aspB (CCV52592_1864).
  L-Cysteine <=> Mercaptopyruvate. L-Cysteine + 2-Oxoglutarate <=> Mercaptopyruvate + Glutamate (R00896, EC 2.6.1.1). Catalysed by aspartate aminotransferase: aspB.
  L-Cysteate <=> 3-Sulfopyruvate. L-Cysteate + 2-Oxoglutarate <=> 3-Sulfopyruvate + L-Glutamate (R02433, EC 2.6.1.1). Catalysed by aspartate aminotransferase: aspB.
  L-Cystine => Thiocysteine. L-Cystine + H2O <=> Pyruvate + Ammonia + Thiocysteine (R02408, EC 4.4.1.13). Catalysed by cysteine-S-conjugate beta-lyase: CCV52592_1206, metC; cysteine-S-conjugate beta-lyase: CCV52592_1001.
  O-Phospho-L-serine <=> 3-Phosphonooxypyruvate. O-Phospho-L-serine + 2-Oxoglutarate <=> 3-Phosphonooxypyruvate + L-Glutamate (R04173, EC 2.6.1.52). Catalysed by phosphoserine aminotransferase: serC (CCV52592_1676).
  3-Phosphonooxypyruvate <=> 3-Phospho-D-glycerate. 3-Phospho-D-glycerate + NAD+ <=> 3-Phosphonooxypyruvate + NADH + H+ (R01513, EC 1.1.1.95). Catalysed by D-3-phosphoglycerate dehydrogenase / 2-oxoglutarate reductase: serA (CCV52592_0512).
  O-Phospho-L-serine => L-Cysteine. O-Phospho-L-serine + Hydrogen sulfide <=> L-Cysteine + Orthophosphate (R07274, EC 2.5.1.47). Catalysed by cysteine synthase: cysK.
  (2R)-3-Sulfolactate <=> 3-Sulfopyruvate. (2R)-3-Sulfolactate + NAD+ <=> 3-Sulfopyruvate + NADH + H+ (R07136, EC 1.1.1.37). Catalysed by malate dehydrogenase: mdh (CCV52592_1883).

Modules complete in this genome:
  Cysteine biosynthesis, serine => cysteine (M00021)
